Sterol Biosynthesis in Gemella asaccharolytica KA00071
Subsystem of EMBL GEMs Gemella asaccharolytica KA00071, a genome-scale metabolic model of Gemella asaccharolytica KA00071. It holds 6 reactions and 3 genes.
The model file names no subsystems; reactions are grouped by the subsystem or pathway that their identifiers have in BiGG, VMH, KEGG or MetaCyc, so a group may be only a fragment of its pathway.

1. Mevalonate kinase  atp, EC 2.7.1.36
   ATP + R Mevalonate => ADP + H+ + R 5 Phosphomevalonate  (cytosol)
   Genes: WP_066128718.1

2. Phosphomevalonate kinase, EC 2.7.4.2
   ATP + R 5 Phosphomevalonate => ADP + R 5 Diphosphomevalonate  (cytosol)
   Genes: WP_066128724.1

3. Diphosphomevalonate decarboxylase, EC 4.1.1.33
   ATP + R 5 Diphosphomevalonate => ADP + CO2 + Isopentenyl diphosphate + Phosphate  (cytosol)
   Genes: WP_066128721.1

4. Mevalonate kinase  ctp, EC 2.7.1.36
   CTP + R Mevalonate => CDP + H+ + R 5 Phosphomevalonate  (cytosol)
   Genes: WP_066128718.1

5. Mevalonate kinase  gtp, EC 2.7.1.36
   GTP + R Mevalonate => GDP + H+ + R 5 Phosphomevalonate  (cytosol)
   Genes: WP_066128718.1

6. Mevalonate kinase  utp, EC 2.7.1.36
   UTP + R Mevalonate => H+ + UDP + R 5 Phosphomevalonate  (cytosol)
   Genes: WP_066128718.1

Genes: WP_066128721.1, WP_066128718.1, WP_066128724.1